MapMan bin: Enzyme classification > EC_1 oxidoreductases
Species: Zea mays
Database: MapMan bin assignment (MapMan store resource 537)
Identifier: 50.1
Parent bin: Enzyme classification
Child terms with annotated genes: Enzyme classification > EC_1 oxidoreductases > EC_1.1 oxidoreductase acting on CH-OH group of donor (79); Enzyme classification > EC_1 oxidoreductases > EC_1.10 oxidoreductase acting on diphenol or related substance as donor (31); Enzyme classification > EC_1 oxidoreductases > EC_1.11 oxidoreductase acting on peroxide as acceptor (12); Enzyme classification > EC_1 oxidoreductases > EC_1.13 oxidoreductase acting on single donor with incorporation of molecular oxygen (oxygenase) (12); Enzyme classification > EC_1 oxidoreductases > EC_1.14 oxidoreductase acting on paired donor with incorporation or reduction of molecular oxygen (266); Enzyme classification > EC_1 oxidoreductases > EC_1.17 oxidoreductase acting on CH or CH2 group (7); Enzyme classification > EC_1 oxidoreductases > EC_1.18 oxidoreductase acting on iron-sulfur protein as donor (4); Enzyme classification > EC_1 oxidoreductases > EC_1.2 oxidoreductase acting on aldehyde or oxo group of donor (7); Enzyme classification > EC_1 oxidoreductases > EC_1.3 oxidoreductase acting on CH-CH group of donor (30); Enzyme classification > EC_1 oxidoreductases > EC_1.4 oxidoreductase acting on CH-NH2 group of donor (3); Enzyme classification > EC_1 oxidoreductases > EC_1.6 oxidoreductase acting on NADH or NADPH (1)

Enzyme classification > EC_1 oxidoreductases > EC_1.1 oxidoreductase acting on CH-OH group of donor (79):
LOC100037812, LOC100191218, LOC100191240, LOC100191526, LOC100191657, LOC100191789, LOC100191885, LOC100192556, LOC100192586, LOC100193070, LOC100193755, LOC100194055, LOC100194348, LOC100194367, LOC100216819, LOC100217017, LOC100217128, LOC100217183, LOC100272371, LOC100272737, LOC100272856, LOC100272868, LOC100273052, LOC100273138, LOC100273237,
LOC100273454, LOC100273624, LOC100274235, LOC100274507, LOC100274592, LOC100276794, LOC100277507, LOC100277777, LOC100279403, LOC100280419, LOC100280420, LOC100281076, LOC100281336, LOC100281854, LOC100281855, LOC100282122, LOC100282250, LOC100282692, LOC100282911, LOC100282958, LOC100283694, LOC100284124, LOC100284821, LOC100285987, LOC100381673,
LOC100383092, LOC100383321, LOC100383687, LOC100383880, LOC100501486, LOC100857059, LOC103626128, LOC103629835, LOC103629842, LOC103634490, LOC103638604, LOC103641262, LOC103646607, LOC103652733, LOC103652911, LOC103653069, LOC103653744, LOC103655008, LOC113839551, Zm00001d003173, Zm00001d004356, Zm00001d022215, Zm00001d030595, Zm00001d031559, Zm00001d034292,
Zm00001d034471, Zm00001d042467, Zm00001d046262, Zm00001d051246

Enzyme classification > EC_1 oxidoreductases > EC_1.10 oxidoreductase acting on diphenol or related substance as donor (31):
LOC100285637 LOC103652871 LOC100279407 LOC100502492 LOC100281206 Zm00001d037444 LOC103649860 LOC732839 LOC103631856 LOC100285407 LOC100194388 LOC100280281 LOC103643803 LOC100285598 LOC100282094 LOC732784 LOC100275791 LOC100383470 LOC100191779 LOC103640860 LOC103648173 LOC103627746 LOC100285297 LOC100285611 LOC606456
LOC103649401 LOC103654275 LOC103641288 LOC100501262 LOC103641985 LOC112163586

Enzyme classification > EC_1 oxidoreductases > EC_1.11 oxidoreductase acting on peroxide as acceptor (12):
LOC103634427, Zm00001d030685, Zm00001d008414, Zm00001d007569, Zm00001d020786, Zm00001d038867, LOC103639279, LOC100193965, Zm00001d051769, LOC103656053, Zm00001d041939, LOC115066718

Enzyme classification > EC_1 oxidoreductases > EC_1.13 oxidoreductase acting on single donor with incorporation of molecular oxygen (oxygenase) (12):
Zm00001d035724, LOC103634451, LOC103652265, lox12, Zm00001d023690, lox3, lox2, lox6, lox9, lox5, lox1, lox4

Enzyme classification > EC_1 oxidoreductases > EC_1.14 oxidoreductase acting on paired donor with incorporation or reduction of molecular oxygen (266):
CYP714B3, CYP92C6, LOC100126887, LOC100191246, LOC100191675, LOC100191791, LOC100192575, LOC100192631, LOC100192706, LOC100192848, LOC100192876, LOC100193472, LOC100193665, LOC100194085, LOC100194166, LOC100217085, LOC100217090, LOC100217119, LOC100217161, LOC100272288, LOC100272761, LOC100272850, LOC100272865, LOC100272887, LOC100272916,
LOC100273010, LOC100273040, LOC100273063, LOC100273139, LOC100273153, LOC100273181, LOC100273344, LOC100273436, LOC100273457, LOC100273473, LOC100273519, LOC100273577, LOC100274356, LOC100274358, LOC100274430, LOC100274473, LOC100275552, LOC100277073, LOC100278079, LOC100279427, LOC100279536, LOC100279597, LOC100279598, LOC100279819, LOC100279836,
LOC100279840, LOC100279973, LOC100280034, LOC100280087, LOC100280519, LOC100281112, LOC100281145, LOC100281181, LOC100281654, LOC100281774, LOC100281860, LOC100281925, LOC100282672, LOC100282831, LOC100282835, LOC100283169, LOC100283644, LOC100284095, LOC100284686, LOC100284951, LOC100284998, LOC100285285, LOC100285293, LOC100285694, LOC100285776,
LOC100286195, LOC100286850, LOC100286852, LOC100381532, LOC100381744, LOC100381883, LOC100382073, LOC100382116, LOC100382160, LOC100382177, LOC100382204, LOC100382246, LOC100382251, LOC100382263, LOC100382386, LOC100382525, LOC100382554, LOC100382629, LOC100382651, LOC100382969, LOC100383082, LOC100383167, LOC100383503, LOC100383581, LOC100384011,
LOC100384012, LOC100384432, LOC100384710, LOC100384816, LOC100384864, LOC100501109, LOC100501344, LOC100501658, LOC100501664, LOC100501672, LOC100501753, LOC100501834, LOC103625710, LOC103625868, LOC103625869, LOC103626026, LOC103626061, LOC103626064, LOC103626086, LOC103626273, LOC103626352, LOC103626790, LOC103626993, LOC103627438, LOC103627541,
LOC103628119, LOC103628355, LOC103628432, LOC103628966, LOC103629010, LOC103629710, LOC103629711, LOC103630028, LOC103631694, LOC103631860, LOC103631958, LOC103632615, LOC103632694, LOC103632819, LOC103633048, LOC103633567, LOC103634425, LOC103634972, LOC103635001, LOC103635008, LOC103635087, LOC103635519, LOC103636103, LOC103636104, LOC103636106,
LOC103636322, LOC103636404, LOC103636555, LOC103636714, LOC103636896, LOC103637620, LOC103638656, LOC103638736, LOC103638801, LOC103639048, LOC103639066, LOC103639113, LOC103639121, LOC103639182, LOC103640166, LOC103640324, LOC103640343, LOC103640488, LOC103640490, LOC103640554, LOC103640646, LOC103640866, LOC103641036, LOC103641082, LOC103641249,
LOC103641402, LOC103641445, LOC103641574, LOC103641956, LOC103642652, LOC103642860, LOC103643029, LOC103643229, LOC103643362, LOC103643375, LOC103643661, LOC103643735, LOC103643840, LOC103644032, LOC103644033, LOC103644036, LOC103644296, LOC103644585, LOC103645859, LOC103646055, LOC103646058, LOC103646258, LOC103646260, LOC103646790, LOC103646891,
LOC103647360, LOC103647484, LOC103647610, LOC103647611, LOC103647886, LOC103647920, LOC103649170, LOC103649549, LOC103649704, LOC103649794, LOC103650157, LOC103650734, LOC103651469, LOC103651810, LOC103652111, LOC103652574, LOC103652681, LOC103652695, LOC103652724, LOC103652726, LOC103652787, LOC103653077, LOC103653100, LOC103653139, LOC103653333,
LOC103654095, LOC103654533, LOC103655336, LOC103655426, LOC103655881, LOC109939182, LOC109939612, LOC109940384, LOC109940614, LOC109941639, LOC109942454, LOC109943052, LOC109944638, LOC109945297, LOC109945743, LOC111589253, LOC541977, Zm00001d003581, Zm00001d003741, Zm00001d005184, Zm00001d006649, Zm00001d008931, Zm00001d019415, Zm00001d020562, Zm00001d022532,
Zm00001d025641, Zm00001d026581, Zm00001d027391, Zm00001d027423, Zm00001d029288, Zm00001d032468, Zm00001d033470, Zm00001d034118, Zm00001d038073, Zm00001d040219, Zm00001d042679, Zm00001d044154, Zm00001d045141, Zm00001d048800, Zm00001d048864, Zm00001d052374

Enzyme classification > EC_1 oxidoreductases > EC_1.17 oxidoreductase acting on CH or CH2 group (7):
LOC103628127, LOC103636074, LOC103638381, LOC103654936, Zm00001d006877, Zm00001d011368, Zm00001d033618

Enzyme classification > EC_1 oxidoreductases > EC_1.18 oxidoreductase acting on iron-sulfur protein as donor (4):
- LOC100194249 (uncharacterized LOC100194249)
- LOC103644035 (ferredoxin--NADP reductase, leaf isozyme 1, chloroplastic)
- LOC542713 (ferredoxin NADP reductase 1)
- Zm00001d023296

Enzyme classification > EC_1 oxidoreductases > EC_1.2 oxidoreductase acting on aldehyde or oxo group of donor (7):
LOC541913, Zm00001d015406, LOC100281700, LOC100284774, LOC100382449, LOC100285809, LOC103631977

Enzyme classification > EC_1 oxidoreductases > EC_1.3 oxidoreductase acting on CH-CH group of donor (30):
LOC100216678, LOC100278320, LOC100280127, LOC100281168, LOC100281302, LOC100282970, LOC100284173, LOC100284272, LOC100285730, LOC100381485, LOC100381799, LOC100382372, LOC100383885, LOC103630457, LOC103633692, LOC103635019, LOC103644139, LOC103649488, LOC103655109, LOC107522037, LOC541866, LOC542717, opr1, opr2, opr3,
opr4, opr5, opr6, Zm00001d029176, Zm00001d040539

Enzyme classification > EC_1 oxidoreductases > EC_1.4 oxidoreductase acting on CH-NH2 group of donor (3):
- LOC100383438 (uncharacterized LOC100383438)
- LOC100381809 (Pyridoxine/pyridoxamine 5'-phosphate oxidase 1 chloroplastic)
- LOC103630705 (glutamate synthase 2 [NADH], chloroplastic)

Enzyme classification > EC_1 oxidoreductases > EC_1.6 oxidoreductase acting on NADH or NADPH (1):
- LOC103649684 (NADH-cytochrome b5 reductase-like protein)
